A KEGG organism pathway
Organism: Hymenobacter volaticus (Prokaryotes > Bacteria > Bacteroidota > Hymenobacter)
Derived from the reference map by orthology, which does not show that the pathway is active here.

[Reactions]
* L-Tyrosine <=> 3-(4-Hydroxyphenyl)pyruvate. L-Tyrosine + 2-Oxoglutarate <=> 3-(4-Hydroxyphenyl)pyruvate + L-Glutamate (R00734, EC 2.6.1.1). Catalysed by aspartate aminotransferase: MUN86_03430, MUN86_05825, MUN86_10065, MUN86_15365.
* Prephenate => 3-(4-Hydroxyphenyl)pyruvate. Prephenate + NAD+ <=> 3-(4-Hydroxyphenyl)pyruvate + CO2 + NADH + H+ (R01728, EC 1.3.1.12). Catalysed by prephenate dehydrogenase: MUN86_22650.

The pathway described above: Novobiocin biosynthesis - Hymenobacter volaticus
KEGG pathway hvl00401
Class: Metabolism > Biosynthesis of other secondary metabolites
